Organism: Photorhabdus cinerea. Proteins placed by automatic annotation (unreviewed entries).

Sub-pathway: phosphatidylethanolamine from CDP-diacylglycerol
Step 2 of 2: phosphatidylserine decarboxylase (EC 4.1.1.65). Genes: psd (C5469_08805, A0A7X5QDK0)
  a 1,2-diacyl-sn-glycero-3-phospho-L-serine + H(+) = a 1,2-diacyl-sn-glycero-3-phosphoethanolamine + CO2 [RHEA:20828]

Pathway: phosphatidylethanolamine biosynthesis (phospholipid metabolism) in Photorhabdus cinerea.
